# Protein biosynthesis > aminoacyl-tRNA synthetase activities > arginine-tRNA ligase

Organism: Brachypodium distachyon
Source: MapMan bin assignment (PLAZA 5.0)

Genes assigned to this bin (1):
- LOC100829801 (arginine--tRNA ligase, chloroplastic/mitochondrial)

Identifier: 17.2.2
Parent bin: Protein biosynthesis > aminoacyl-tRNA synthetase activities
